Oxidative phosphorylation in Marinobacterium mangrovicola

Class: Energy metabolism. Proteins placed by automatic annotation (unreviewed entries).

Member: cytochrome-c oxidase (EC 7.1.1.9). Genes: CLV83_4443 (A0A4R1G6D1), CLV83_1597 (A0A4R1GLM0)
  4 Fe(II)-[cytochrome c] + O2 + 8 H(+)(in) = 4 Fe(III)-[cytochrome c] + 2 H2O + 4 H(+)(out) [RHEA:11436]
Other members. Genes: CLV83_1600 (A0A4R1GQ43)
